Protein lipoylation via endogenous pathway in Pseudofrankia asymbiotica

Class: Protein modification. Proteins placed by automatic annotation (unreviewed entries).

Sub-pathway: protein N(6)-(lipoyl)lysine from octanoyl-[acyl-carrier-protein]
Step 1 of 2: lipoyl(octanoyl) transferase (EC 2.3.1.181). Genes: lipB (BL253_19385, A0A1V2I811)
  octanoyl-[ACP] + L-lysyl-[protein] = N(6)-octanoyl-L-lysyl-[protein] + holo-[ACP] + H(+) [RHEA:17665]
Step 2 of 2: lipoyl synthase (EC 2.8.1.8). Genes: lipA (BL253_19390, A0A1V2I821)
  [[Fe-S] cluster scaffold protein carrying a second [4Fe-4S](2+) cluster] + N(6)-octanoyl-L-lysyl-[protein] + 2 oxidized [2Fe-2S]-[ferredoxin] + 2 S-adenosyl-L-methionine + 4 H(+) = [[Fe-S] cluster scaffold protein] + N(6)-[(R)-dihydrolipoyl]-L-lysyl-[protein] + 4 Fe(3+) + 2 hydrogen sulfide + 2 5'-deoxyadenosine + 2 L-methionine + 2 reduced [2Fe-2S]-[ferredoxin] [RHEA:16585]
